Arginine and proline metabolism in Clostridiales incertae sedis nov ERR2221176
Subsystem of AGORA2 Clostridiales incertae sedis nov ERR2221176, a genome-scale metabolic model of Clostridiales incertae sedis nov ERR2221176, version 2.01. It holds 12 reactions and 22 genes.

1. acetylornithine transaminase, EC 2.6.1.11
   N(2)-acetyl-L-ornithine + 2-Oxoglutarate ⇌ 2-acetamido-5-oxopentanoate + L-glutamate  (cytosol)
   Genes: Clostridiales_incertae_sedis_nov_ERR2221176.RAST.CDS.1857 or Clostridiales_incertae_sedis_nov_ERR2221176.RAST.CDS.381

2. glutamate 5-kinase, EC 2.7.2.11
   ATP + L-glutamate → ADP + L-Glutamate 5-phosphate  (cytosol)
   Genes: Clostridiales_incertae_sedis_nov_ERR2221176.RAST.CDS.1222

3. Glutamate-5-semialdehyde dehydrogenase, reversible, EC 1.2.1.41
   L-Glutamate 5-phosphate + H+ + NADPH ⇌ L-Glutamate 5-semialdehyde + NADP+ + phosphate  (cytosol)
   Genes: Clostridiales_incertae_sedis_nov_ERR2221176.RAST.CDS.68

4. agmatinase, EC 3.5.3.11
   agmatinium(2+) + H2O → Putrescine + Urea  (cytosol)
   Genes: Clostridiales_incertae_sedis_nov_ERR2221176.RAST.CDS.1584 or Clostridiales_incertae_sedis_nov_ERR2221176.RAST.CDS.1576

5. Arginine deiminase, EC 3.5.3.6
   L-arginine + H2O → L-citrulline + Ammonium  (cytosol)
   Genes: Clostridiales_incertae_sedis_nov_ERR2221176.RAST.CDS.3545 or Clostridiales_incertae_sedis_nov_ERR2221176.RAST.CDS.372

6. Carbamate kinase, EC 2.7.2.2
   ATP + CO2 + Ammonium ⇌ ADP + Carbamoyl phosphate + 2 H+  (cytosol)
   Genes: Clostridiales_incertae_sedis_nov_ERR2221176.RAST.CDS.2136 or Clostridiales_incertae_sedis_nov_ERR2221176.RAST.CDS.11 or Clostridiales_incertae_sedis_nov_ERR2221176.RAST.CDS.70

7. methylthioadenosine nucleosidase, EC 3.2.2.16
   5-Methylthioadenosine + H2O → 5-Methylthio-D-ribose + Adenine  (cytosol)
   Genes: Clostridiales_incertae_sedis_nov_ERR2221176.RAST.CDS.812 and Clostridiales_incertae_sedis_nov_ERR2221176.RAST.CDS.812

8. 5-Methylthioadenosine Phosphorylase, EC 2.4.2.28
   5-Methylthioadenosine + phosphate → 5-Methylthio-5-deoxy-D-ribose 1-phosphate + Adenine  (cytosol)
   Genes: Clostridiales_incertae_sedis_nov_ERR2221176.RAST.CDS.1200

9. 5-Methylthioribose-1-Phosphate Isomerase, EC 5.3.1.23
   5-Methylthio-5-deoxy-D-ribose 1-phosphate ⇌ 5-Methylthio-5-deoxy-D-ribulose 1-phosphate  (cytosol)
   Genes: Clostridiales_incertae_sedis_nov_ERR2221176.RAST.CDS.244

10. ornithine cyclodeaminase, EC 4.3.1.12
   Ornithine → Ammonium + L-proline  (cytosol)
   Genes: Clostridiales_incertae_sedis_nov_ERR2221176.RAST.CDS.3562 or Clostridiales_incertae_sedis_nov_ERR2221176.RAST.CDS.249 or Clostridiales_incertae_sedis_nov_ERR2221176.RAST.CDS.4056 or Clostridiales_incertae_sedis_nov_ERR2221176.RAST.CDS.4070 or Clostridiales_incertae_sedis_nov_ERR2221176.RAST.CDS.3993 or Clostridiales_incertae_sedis_nov_ERR2221176.RAST.CDS.16

11. L-ProlineNADP+ 5-oxidoreductase, EC 1.5.1.2
   NADP+ + L-proline ⇌ 1-Pyrroline-5-carboxylate + 2 H+ + NADPH  (cytosol)
   Genes: Clostridiales_incertae_sedis_nov_ERR2221176.RAST.CDS.1280 or Clostridiales_incertae_sedis_nov_ERR2221176.RAST.CDS.1221

12. L-ProlineNAD+ 5-Oxidoreductase, EC 1.5.1.2, 1.5.99.8
   NAD+ + L-proline → 1-Pyrroline-5-carboxylate + 2 H+ + NADH  (cytosol)
   Genes: Clostridiales_incertae_sedis_nov_ERR2221176.RAST.CDS.1280 or Clostridiales_incertae_sedis_nov_ERR2221176.RAST.CDS.1221